MapMan bin: RNA processing > organelle machinery > RNA modification > C-to-U RNA editing > PPR-type RNA editing factor activities > RNA editing factor (ELI1)
Species: Medicago truncatula
Database: MapMan bin assignment (PLAZA 5.0)
Identifier: 16.11.3.3.4.47
Parent bin: RNA processing > organelle machinery > RNA modification > C-to-U RNA editing > PPR-type RNA editing factor activities

Genes assigned to this bin (1):
- Medtr4g095065
